One subsystem of AGORA2 Corynebacteriumruchotii NCTC10254, a genome-scale metabolic model of Corynebacteriumruchotii NCTC10254, version 2.01: 109 reactions and 67 genes.
Reactions are grouped by the subsystem they have in other AGORA2 strains.

- N-acetyl-D-glucosamine [extracellular] + Phosphoenolpyruvate [cytoplasm] => N-acetyl-D-glucosamine 6-phosphate(2-) [cytoplasm] + Pyruvate [cytoplasm]. N-Acetyl-D-glucosamine transport via PEP:Pyr PTS (EC 2.7.1.69), encoded by unknown gene and DR045_RS09120 and DR045_RS07505 and DR045_RS07505.
- Acetate [extracellular] <=> Acetate [cytoplasm]. acetate transporter, no gene assigned.
- Adenine [extracellular] + H+ [extracellular] <=> Adenine [cytoplasm] + H+ [cytoplasm]. adenine transport in via proton symport, reversible, no gene assigned.
- L-alanyl-L-aspartate [extracellular] + ATP [cytoplasm] + H2O [cytoplasm] => ADP [cytoplasm] + L-alanyl-L-aspartate [cytoplasm] + H+ [cytoplasm] + phosphate [cytoplasm]. L-alanyl-L-aspartate transport via ABC system, encoded by DR045_RS05535 or DR045_RS02290 or DR045_RS02295 or DR045_RS12895 or DR045_RS05550 or DR045_RS09540 or DR045_RS11430 or DR045_RS02310 or DR045_RS02305 or DR045_RS02315 or DR045_RS08770 or DR045_RS02300.
- L-alanyl-L-glutamine [extracellular] + ATP [cytoplasm] + H2O [cytoplasm] => ADP [cytoplasm] + L-alanyl-L-glutamine [cytoplasm] + H+ [cytoplasm] + phosphate [cytoplasm]. L-alanyl-L-glutamine transport via ABC system, encoded by DR045_RS05535 or DR045_RS02290 or DR045_RS02295 or DR045_RS12895 or DR045_RS09540 or DR045_RS05550 or DR045_RS11430 or DR045_RS02305 or DR045_RS02310 or DR045_RS08770 or DR045_RS02315 or DR045_RS02300.
- L-alanyl-L-glutamate [extracellular] + ATP [cytoplasm] + H2O [cytoplasm] => ADP [cytoplasm] + L-alanyl-L-glutamate [cytoplasm] + H+ [cytoplasm] + phosphate [cytoplasm]. L-alanyl-L-glutamate transport via ABC system, encoded by DR045_RS05535 or DR045_RS02290 or DR045_RS02295 or DR045_RS05550 or DR045_RS09540 or DR045_RS11430 or DR045_RS12895 or DR045_RS02305 or DR045_RS02310 or DR045_RS02300 or DR045_RS08770 or DR045_RS02315.
- L-alanylglycine [extracellular] + ATP [cytoplasm] + H2O [cytoplasm] => ADP [cytoplasm] + L-alanylglycine [cytoplasm] + H+ [cytoplasm] + phosphate [cytoplasm]. L-alanylglycine transport via ABC system, encoded by DR045_RS05535 or DR045_RS02290 or DR045_RS02295 or DR045_RS05550 or DR045_RS09540 or DR045_RS11430 or DR045_RS12895 or DR045_RS02305 or DR045_RS02310 or DR045_RS02300 or DR045_RS08770 or DR045_RS02315.
- L-alanyl-L-histidine [extracellular] + ATP [cytoplasm] + H2O [cytoplasm] => ADP [cytoplasm] + L-alanyl-L-histidine [cytoplasm] + H+ [cytoplasm] + phosphate [cytoplasm]. L-alanyl-L-histidine transport via ABC system, encoded by DR045_RS05535 or DR045_RS02290 or DR045_RS02295 or DR045_RS12895 or DR045_RS09540 or DR045_RS11430 or DR045_RS05550 or DR045_RS02305 or DR045_RS02310 or DR045_RS02315 or DR045_RS08770 or DR045_RS02300.
- L-alanyl-L-leucine [extracellular] + ATP [cytoplasm] + H2O [cytoplasm] => ADP [cytoplasm] + L-alanyl-L-leucine [cytoplasm] + H+ [cytoplasm] + phosphate [cytoplasm]. L-alanyl-L-leucine transport via ABC system, encoded by DR045_RS05535 or DR045_RS02290 or DR045_RS02295 or DR045_RS12895 or DR045_RS09540 or DR045_RS05550 or DR045_RS11430 or DR045_RS02305 or DR045_RS02310 or DR045_RS02300 or DR045_RS02315 or DR045_RS08770.
- L-alanyl-L-threonine [extracellular] + ATP [cytoplasm] + H2O [cytoplasm] => ADP [cytoplasm] + L-alanyl-L-threonine [cytoplasm] + H+ [cytoplasm] + phosphate [cytoplasm]. L-alanyl-L-threonine transport via ABC system, encoded by DR045_RS05535 or DR045_RS02290 or DR045_RS02295 or DR045_RS09540 or DR045_RS05550 or DR045_RS11430 or DR045_RS12895 or DR045_RS02310 or DR045_RS02305 or DR045_RS08770 or DR045_RS02315 or DR045_RS02300.
- L-alanine [extracellular] + Sodium [extracellular] <=> L-alanine [cytoplasm] + Sodium [cytoplasm]. Alanine-Sodium symporter, encoded by DR045_RS00310 or DR045_RS00315.
- Arbutin [extracellular] + Phosphoenolpyruvate [cytoplasm] => Arbutin 6-phosphate [cytoplasm] + Pyruvate [cytoplasm]. arbutin transport via PEP:Pyr PTS, encoded by unknown gene and DR045_RS06855 and DR045_RS09120 and DR045_RS06855 and DR045_RS06855.
- L-arginine [extracellular] + H+ [extracellular] => L-arginine [cytoplasm] + H+ [cytoplasm]. L arginine transport in via proton symport, no gene assigned.
- L-arginine [extracellular] + Ornithine [cytoplasm] <=> L-arginine [cytoplasm] + Ornithine [extracellular]. Y+Lat2 Utilized Transport, encoded by DR045_RS11130.
- L-asparagine [extracellular] + H+ [extracellular] <=> L-asparagine [cytoplasm] + H+ [cytoplasm]. L-asparagine reversible transport via proton symport, no gene assigned.
- ATP [cytoplasm] + Biotin [extracellular] + H2O [cytoplasm] => ADP [cytoplasm] + Biotin [cytoplasm] + H+ [cytoplasm] + phosphate [cytoplasm]. Biotin transport via ABC system, encoded by DR045_RS09255.
- calcium(2+) [extracellular] + H+ [cytoplasm] => calcium(2+) [cytoplasm] + H+ [extracellular]. Calcium transport via proton antiport, irreversible, no gene assigned.
- ATP [cytoplasm] + Cadmium [cytoplasm] + H2O [cytoplasm] => ADP [cytoplasm] + Cadmium [extracellular] + H+ [cytoplasm] + phosphate [cytoplasm]. cadmium transport out via ABC system (EC 3.6.3.3, 3.6.3.46), encoded by DR045_RS12465 or DR045_RS04635 or DR045_RS04590.
- Cadmium [cytoplasm] + H+ [extracellular] + potassium [extracellular] <=> Cadmium [extracellular] + H+ [cytoplasm] + potassium [cytoplasm]. cadmium transport out via antiport, reversible, encoded by DR045_RS10775.
- potassium [extracellular] <=> potassium [cytoplasm]. potassium transport via uniport reversible (facilitated diffusion), no gene assigned.
- H+ [extracellular] + potassium [extracellular] + Zinc [cytoplasm] <=> H+ [cytoplasm] + potassium [cytoplasm] + Zinc [extracellular]. Zinc transport out via antiport, encoded by DR045_RS10775.
- ATP [cytoplasm] + H2O [cytoplasm] + Zinc [extracellular] => ADP [cytoplasm] + H+ [cytoplasm] + phosphate [cytoplasm] + Zinc [cytoplasm]. zinc transport via ABC system (EC 3.6.3.5), encoded by DR045_RS00025 and unknown genes.
- ATP [cytoplasm] + L-cysteinylglycine [extracellular] + H2O [cytoplasm] => ADP [cytoplasm] + L-cysteinylglycine [cytoplasm] + H+ [cytoplasm] + phosphate [cytoplasm]. L-cysteinylglycine transport via ABC system, encoded by DR045_RS05535 or DR045_RS02290 or DR045_RS02295 or DR045_RS11430 or DR045_RS09540 or DR045_RS05550 or DR045_RS12895 or DR045_RS08770 or DR045_RS02315 or DR045_RS02300 or DR045_RS02310 or DR045_RS02305.
- Choline [extracellular] + H+ [extracellular] <=> Choline [cytoplasm] + H+ [cytoplasm]. choline transport via proton symport, reversible, encoded by DR045_RS10195.
- CO2 [extracellular] <=> CO2 [cytoplasm]. CO2 Transporter via Diffusion, no gene assigned.
- Co2+ [cytoplasm] <=> Co2+ [extracellular]. cobalt transport in/out via permease (no H+), encoded by DR045_RS06580.
- Cytidine [extracellular] + H+ [extracellular] <=> Cytidine [cytoplasm] + H+ [cytoplasm]. Cytidine Transport in via Proton Symport, Reversible, no gene assigned.
- meso-2,6-Diaminoheptanedioate [extracellular] + ATP [cytoplasm] + H2O [cytoplasm] => meso-2,6-Diaminoheptanedioate [cytoplasm] + ADP [cytoplasm] + H+ [cytoplasm] + phosphate [cytoplasm]. M-diaminopimelic acid ABC transport, no gene assigned.
- ATP [cytoplasm] + Dextrin [extracellular] + H2O [cytoplasm] => ADP [cytoplasm] + Dextrin [cytoplasm] + H+ [cytoplasm] + phosphate [cytoplasm]. Dextrin uptake via ABC transporter, no gene assigned.
- ATP [cytoplasm] + 2-deoxy-D-ribose [extracellular] + H2O [cytoplasm] => ADP [cytoplasm] + 2-deoxy-D-ribose [cytoplasm] + H+ [cytoplasm] + phosphate [cytoplasm]. Deoxyribose transport via ABC system, encoded by DR045_RS01335 and DR045_RS01320 and unknown gene and (DR045_RS01325 or DR045_RS01330).
- ATP [cytoplasm] + Fe2+ [extracellular] + H2O [cytoplasm] => ADP [cytoplasm] + Fe2+ [cytoplasm] + H+ [cytoplasm] + phosphate [cytoplasm]. iron (II) transport via ABC system, encoded by DR045_RS01420.
- ATP [cytoplasm] + Fe3+ [extracellular] + H2O [cytoplasm] => ADP [cytoplasm] + Fe3+ [cytoplasm] + H+ [cytoplasm] + phosphate [cytoplasm]. iron (III) transport via ABC system (EC 3.6.3.30), no gene assigned.
- ATP [cytoplasm] + 2 Citrate [extracellular] + Fe3+ [extracellular] + H2O [cytoplasm] => ADP [cytoplasm] + 2 Citrate [cytoplasm] + Fe3+ [cytoplasm] + H+ [cytoplasm] + phosphate [cytoplasm]. iron (III) dicitrate transport via ABC system, encoded by DR045_RS02145 or DR045_RS02130.
- Folate [extracellular] + H+ [extracellular] <=> Folate [cytoplasm] + H+ [cytoplasm]. Folate Transport via Proton Symport, no gene assigned.
- D-Fructose [extracellular] + Phosphoenolpyruvate [cytoplasm] => D-Fructose 1-phosphate [cytoplasm] + Pyruvate [cytoplasm]. D-fructose transport via PEP:Pyr PTS, encoded by unknown gene and DR045_RS09120 and DR045_RS09140 and DR045_RS09140 and DR045_RS09140.
- galactitol [extracellular] + Phosphoenolpyruvate [cytoplasm] => Galactitol 1-phosphate [cytoplasm] + Pyruvate [cytoplasm]. Galactitol transport via PEP:Pyr PTS, encoded by unknown genes and DR045_RS09120 and unknown gene.
- D-Glucosamine [extracellular] + Phosphoenolpyruvate [cytoplasm] => D-Glucosamine 6-phosphate [cytoplasm] + Pyruvate [cytoplasm]. D-glucosamine transport via PEP:Pyr PTS, encoded by DR045_RS09120 and unknown gene.
- ATP [cytoplasm] + D-glucose [extracellular] + H2O [cytoplasm] => ADP [cytoplasm] + D-glucose [cytoplasm] + H+ [cytoplasm] + phosphate [cytoplasm]. D-glucose transport via ABC system (EC 3.6.3.17), no gene assigned.
- D-glucose [extracellular] + Phosphoenolpyruvate [cytoplasm] => D-Glucose 6-phosphate [cytoplasm] + Pyruvate [cytoplasm]. D-glucose transport via PEP:Pyr PTS, encoded by unknown genes and DR045_RS09120 and unknown genes.
- ATP [cytoplasm] + L-glutamine [extracellular] + H2O [cytoplasm] => ADP [cytoplasm] + L-glutamine [cytoplasm] + H+ [cytoplasm] + phosphate [cytoplasm]. L-glutamine transport via ABC system (EC 3.6.3.21), encoded by DR045_RS07370 and unknown genes.
- L-glutamate [extracellular] + H+ [extracellular] <=> L-glutamate [cytoplasm] + H+ [cytoplasm]. L-glutamate transport via proton symport, reversible, encoded by DR045_RS03740.
- ATP [cytoplasm] + Glycyl-L-asparagine [extracellular] + H2O [cytoplasm] => ADP [cytoplasm] + Glycyl-L-asparagine [cytoplasm] + H+ [cytoplasm] + phosphate [cytoplasm]. Glycyl-L-asparagine transport via ABC system, encoded by DR045_RS05535 or DR045_RS02290 or DR045_RS02295 or DR045_RS05550 or DR045_RS09540 or DR045_RS11430 or DR045_RS12895 or DR045_RS02300 or DR045_RS08770 or DR045_RS02315 or DR045_RS02310 or DR045_RS02305.
- ATP [cytoplasm] + Glycyl-L-aspartate [extracellular] + H2O [cytoplasm] => ADP [cytoplasm] + Glycyl-L-aspartate [cytoplasm] + H+ [cytoplasm] + phosphate [cytoplasm]. Glycyl-L-aspartate transport via ABC system, encoded by DR045_RS05535 or DR045_RS02290 or DR045_RS02295 or DR045_RS12895 or DR045_RS09540 or DR045_RS05550 or DR045_RS11430 or DR045_RS02310 or DR045_RS02305 or DR045_RS08770 or DR045_RS02315 or DR045_RS02300.
- ATP [cytoplasm] + glycine betaine [extracellular] + H2O [cytoplasm] => ADP [cytoplasm] + glycine betaine [cytoplasm] + H+ [cytoplasm] + phosphate [cytoplasm]. Glycine betaine transport via ABC system, encoded by DR045_RS06690 or DR045_RS07980 or DR045_RS07985 or DR045_RS07970.
- ATP [cytoplasm] + Glycerol 3-phosphate [extracellular] + H2O [cytoplasm] => ADP [cytoplasm] + Glycerol 3-phosphate [cytoplasm] + H+ [cytoplasm] + phosphate [cytoplasm]. sn-Glycerol 3-phosphate transport via ABC system (EC 3.6.3.20), encoded by DR045_RS02445.
- ATP [cytoplasm] + Gly-Cys [extracellular] + H2O [cytoplasm] => ADP [cytoplasm] + Gly-Cys [cytoplasm] + H+ [cytoplasm] + phosphate [cytoplasm]. Gly-Cys ABC transporter, encoded by DR045_RS05535 or DR045_RS02290 or DR045_RS02295 or DR045_RS09540 or DR045_RS11430 or DR045_RS05550 or DR045_RS12895 or DR045_RS02305 or DR045_RS02310 or DR045_RS02300 or DR045_RS08770 or DR045_RS02315.
- ATP [cytoplasm] + Glycyl-L-glutamine [extracellular] + H2O [cytoplasm] => ADP [cytoplasm] + Glycyl-L-glutamine [cytoplasm] + H+ [cytoplasm] + phosphate [cytoplasm]. Glycyl-L-glutamine transport via ABC system, encoded by DR045_RS05535 or DR045_RS02290 or DR045_RS02295 or DR045_RS12895 or DR045_RS09540 or DR045_RS05550 or DR045_RS11430 or DR045_RS02310 or DR045_RS02305 or DR045_RS02300 or DR045_RS02315 or DR045_RS08770.
- ATP [cytoplasm] + Glycyl-L-glutamate [extracellular] + H2O [cytoplasm] => ADP [cytoplasm] + Glycyl-L-glutamate [cytoplasm] + H+ [cytoplasm] + phosphate [cytoplasm]. Glycyl-L-glutamate transport via ABC system, encoded by DR045_RS05535 or DR045_RS02290 or DR045_RS02295 or DR045_RS09540 or DR045_RS05550 or DR045_RS11430 or DR045_RS12895 or DR045_RS02300 or DR045_RS08770 or DR045_RS02315 or DR045_RS02305 or DR045_RS02310.
- Glycylleucine [extracellular] + H+ [extracellular] => Glycylleucine [cytoplasm] + H+ [cytoplasm]. Transport of Glycylleucine by the Apical Pept1 Amino Acid Transporters, encoded by DR045_RS05535 or DR045_RS02290 or DR045_RS02295 or DR045_RS11430 or DR045_RS09540 or DR045_RS05550 or DR045_RS12895 or DR045_RS02305 or DR045_RS02310 or DR045_RS02300 or DR045_RS08770 or DR045_RS02315.
- ATP [cytoplasm] + Glycyl-L-methionine [extracellular] + H2O [cytoplasm] => ADP [cytoplasm] + Glycyl-L-methionine [cytoplasm] + H+ [cytoplasm] + phosphate [cytoplasm]. Glycyl-L-methionine transport via ABC system, encoded by DR045_RS05535 or DR045_RS02290 or DR045_RS02295 or DR045_RS09540 or DR045_RS05550 or DR045_RS11430 or DR045_RS12895 or DR045_RS02305 or DR045_RS02310 or DR045_RS02300 or DR045_RS02315 or DR045_RS08770.
- ATP [cytoplasm] + Glycylphenylalanine [extracellular] + H2O [cytoplasm] => ADP [cytoplasm] + Glycylphenylalanine [cytoplasm] + H+ [cytoplasm] + phosphate [cytoplasm]. Glycyl-L-phenylalanine transport via ABC system, encoded by DR045_RS05535 or DR045_RS02290 or DR045_RS02295 or DR045_RS05550 or DR045_RS09540 or DR045_RS11430 or DR045_RS12895 or DR045_RS02305 or DR045_RS02310 or DR045_RS02315 or DR045_RS08770 or DR045_RS02300.
- ATP [cytoplasm] + Glycylproline [extracellular] + H2O [cytoplasm] => ADP [cytoplasm] + Glycylproline [cytoplasm] + H+ [cytoplasm] + phosphate [cytoplasm]. Glycyl-L-proline transport via ABC system, encoded by DR045_RS05535 or DR045_RS02290 or DR045_RS02295 or DR045_RS12895 or DR045_RS09540 or DR045_RS11430 or DR045_RS05550 or DR045_RS08770 or DR045_RS02315 or DR045_RS02300 or DR045_RS02310 or DR045_RS02305.
- ATP [cytoplasm] + Glycyl-L-tyrosine [extracellular] + H2O [cytoplasm] => ADP [cytoplasm] + Glycyl-L-tyrosine [cytoplasm] + H+ [cytoplasm] + phosphate [cytoplasm]. Glycyl-L-tyrosine transport via ABC system, encoded by DR045_RS05535 or DR045_RS02290 or DR045_RS02295 or DR045_RS12895 or DR045_RS05550 or DR045_RS09540 or DR045_RS11430 or DR045_RS02310 or DR045_RS02305 or DR045_RS08770 or DR045_RS02315 or DR045_RS02300.
- Guanosine [extracellular] + H+ [extracellular] => Guanosine [cytoplasm] + H+ [cytoplasm]. guanosine transport in via proton symport, no gene assigned.
- H2O [extracellular] <=> H2O [cytoplasm]. H2O Transport via Diffusion, no gene assigned.
- ATP [cytoplasm] + H2O [cytoplasm] + Protoheme [extracellular] => ADP [cytoplasm] + H+ [cytoplasm] + Protoheme [cytoplasm] + phosphate [cytoplasm]. Heme transport via ABC system (EC 3.6.3.41), no gene assigned.
- ATP [cytoplasm] + H2O [cytoplasm] + Hg2+ [cytoplasm] => ADP [cytoplasm] + H+ [cytoplasm] + Hg2+ [extracellular] + phosphate [cytoplasm]. Mercury (Hg+2) ABC transporter, encoded by DR045_RS04590 or DR045_RS04635 or DR045_RS12465.
- Hypoxanthine [extracellular] <=> Hypoxanthine [cytoplasm]. Hypoxanthine Transport, encoded by DR045_RS10560.
- H+ [extracellular] + L-isoleucine [extracellular] <=> H+ [cytoplasm] + L-isoleucine [cytoplasm]. L-isoleucine reversible transport via proton symport, encoded by DR045_RS05560.
- H+ [extracellular] + L-leucine [extracellular] <=> H+ [cytoplasm] + L-leucine [cytoplasm]. L-leucine reversible transport via proton symport, encoded by DR045_RS05560.
- H+ [extracellular] + L-lactate [extracellular] <=> H+ [cytoplasm] + L-lactate [cytoplasm]. L-Lactate Reversible Transport via Proton Symport, encoded by DR045_RS12660.
- ATP [cytoplasm] + H2O [cytoplasm] + Maltohexaose [extracellular] => ADP [cytoplasm] + H+ [cytoplasm] + Maltohexaose [cytoplasm] + phosphate [cytoplasm]. maltohexaose transport via ABC system, encoded by DR045_RS02385 or DR045_RS01225 or DR045_RS02380 or DR045_RS01230 or DR045_RS01220 or DR045_RS02390.
- ATP [cytoplasm] + H2O [cytoplasm] + maltotriose [extracellular] => ADP [cytoplasm] + H+ [cytoplasm] + maltotriose [cytoplasm] + phosphate [cytoplasm]. Maltotriose transport via ABC system (EC 3.6.3), encoded by (DR045_RS01225 or DR045_RS02385) and (DR045_RS02380 or DR045_RS01230) and (DR045_RS01220 or DR045_RS02390) and unknown gene.
- ATP [cytoplasm] + H2O [cytoplasm] + Maltose [extracellular] => ADP [cytoplasm] + H+ [cytoplasm] + Maltose [cytoplasm] + phosphate [cytoplasm]. maltose transport via ABC system (EC 3.6.3.19), encoded by (DR045_RS02385 or DR045_RS01225) and (DR045_RS01220 or DR045_RS02390) and (DR045_RS02380 or DR045_RS01230).
- Maltose [extracellular] + Phosphoenolpyruvate [cytoplasm] => Maltose 6-phosphate [cytoplasm] + Pyruvate [cytoplasm]. maltose transport via PEP:Pyr PTS, encoded by unknown genes and DR045_RS09120 and unknown gene.
- ATP [cytoplasm] + H2O [cytoplasm] + D-Mannose [extracellular] => ADP [cytoplasm] + H+ [cytoplasm] + D-Mannose [cytoplasm] + phosphate [cytoplasm]. mannose transport via ABC transporter, no gene assigned.
- D-Mannose [extracellular] + Phosphoenolpyruvate [cytoplasm] => D-Mannose 6-phosphate [cytoplasm] + Pyruvate [cytoplasm]. D-mannose transport via PEP:Pyr PTS, encoded by unknown genes and DR045_RS09120.
- ATP [cytoplasm] + H2O [cytoplasm] + L-methionyl-L-alanine [extracellular] => ADP [cytoplasm] + H+ [cytoplasm] + L-methionyl-L-alanine [cytoplasm] + phosphate [cytoplasm]. L-methionyl-L-alanine transport via ABC system, encoded by DR045_RS05535 or DR045_RS02290 or DR045_RS02295 or DR045_RS05550 or DR045_RS09540 or DR045_RS11430 or DR045_RS12895 or DR045_RS02300 or DR045_RS02315 or DR045_RS08770 or DR045_RS02310 or DR045_RS02305.
- ATP [cytoplasm] + H2O [cytoplasm] + D-Methionine [extracellular] => ADP [cytoplasm] + H+ [cytoplasm] + D-Methionine [cytoplasm] + phosphate [cytoplasm]. D-methionine transport via ABC system, encoded by (DR045_RS03795 or DR045_RS01610) and unknown gene and (DR045_RS01600 or DR045_RS03785).
- ATP [cytoplasm] + H2O [cytoplasm] + L-Methionine Sulfoxide [extracellular] => ADP [cytoplasm] + H+ [cytoplasm] + L-Methionine Sulfoxide [cytoplasm] + phosphate [cytoplasm]. L-methionine S-oxide transport via ABC system, encoded by (DR045_RS03785 or DR045_RS01600) and unknown gene and (DR045_RS01610 or DR045_RS03795).
- ATP [cytoplasm] + H2O [cytoplasm] + L-methionine-R-sulfoxide [extracellular] => ADP [cytoplasm] + H+ [cytoplasm] + L-methionine-R-sulfoxide [cytoplasm] + phosphate [cytoplasm]. L-methionine R-oxide transport via ABC system, encoded by (DR045_RS03795 or DR045_RS01610) and (DR045_RS01600 or DR045_RS03785) and unknown gene.
- ATP [cytoplasm] + H2O [cytoplasm] + L-methionine [extracellular] => ADP [cytoplasm] + H+ [cytoplasm] + L-methionine [cytoplasm] + phosphate [cytoplasm]. L-methionine transport via ABC system, encoded by (DR045_RS01600 or DR045_RS03785) and unknown gene and (DR045_RS03795 or DR045_RS01610).
- D-Mannitol [extracellular] + Phosphoenolpyruvate [cytoplasm] => D-Mannitol 1-phosphate [cytoplasm] + Pyruvate [cytoplasm]. mannitol transport via PEP:Pyr PTS, encoded by unknown gene and DR045_RS09120 and unknown genes.
- ATP [cytoplasm] + H2O [cytoplasm] + Mn2+ [extracellular] => ADP [cytoplasm] + H+ [cytoplasm] + Mn2+ [cytoplasm] + phosphate [cytoplasm]. manganese transport via ABC system (EC 3.6.3.35), encoded by unknown gene and DR045_RS03410 and unknown genes.
- H+ [extracellular] + Sodium [cytoplasm] <=> H+ [cytoplasm] + Sodium [extracellular]. Sodium Proton Antiporter (H:Na Is 1:1), encoded by DR045_RS11725 or (unknown gene and DR045_RS11725).
- Ammonium [extracellular] <=> Ammonium [cytoplasm]. Transport of Ammonium ion (EC 3.2.1.18), no gene assigned.
- NMN [extracellular] => NMN [cytoplasm]. NMN permease, encoded by DR045_RS01765.
- H+ [extracellular] + Nitrite [extracellular] <=> H+ [cytoplasm] + Nitrite [cytoplasm]. nitrite transport in via proton symport, reversible, encoded by DR045_RS12700.
- H+ [extracellular] + Nitrate [extracellular] => H+ [cytoplasm] + Nitrate [cytoplasm]. nitrate transport in via proton symport, encoded by DR045_RS12700.
- O2 [extracellular] => O2 [cytoplasm]. O2 transport in via diffusion, no gene assigned.
- H+ [extracellular] + octadecanoate (n-C18:0) [extracellular] => H+ [cytoplasm] + octadecanoate (n-C18:0) [cytoplasm]. Octadecanoate transport via proton symport, no gene assigned.
- ATP [cytoplasm] + H2O [cytoplasm] + Lead [cytoplasm] => ADP [cytoplasm] + H+ [cytoplasm] + Lead [extracellular] + phosphate [cytoplasm]. Lead (Pb+2) ABC transporter, encoded by DR045_RS04635 or DR045_RS12465 or DR045_RS04590.
- H+ [extracellular] + phosphate [extracellular] <=> H+ [cytoplasm] + phosphate [cytoplasm]. Transport of Orthophosphate (EC 3.2.1.18), encoded by DR045_RS07810.
- ATP [cytoplasm] + H2O [cytoplasm] + (R)-Pantothenate [extracellular] => ADP [cytoplasm] + H+ [cytoplasm] + phosphate [cytoplasm] + (R)-Pantothenate [cytoplasm]. Pantothenate transport via ECF transporter, no gene assigned.
- H+ [cytoplasm] + Diphosphate [cytoplasm] => H+ [extracellular] + Diphosphate [extracellular]. Diphosphate export via proton symport, encoded by DR045_RS07810.
- ATP [cytoplasm] + H2O [cytoplasm] + L-proline [extracellular] => ADP [cytoplasm] + H+ [cytoplasm] + phosphate [cytoplasm] + L-proline [cytoplasm]. L-proline transport via ABC system, encoded by DR045_RS07980 or DR045_RS06690 or DR045_RS07985.
- Sodium [extracellular] + L-proline [extracellular] <=> Sodium [cytoplasm] + L-proline [cytoplasm]. proline transporter, encoded by DR045_RS12570.
- H+ [extracellular] + Putrescine [extracellular] => H+ [cytoplasm] + Putrescine [cytoplasm]. putrescine transport in via proton symport, no gene assigned.
- H+ [extracellular] + Riboflavin [extracellular] <=> H+ [cytoplasm] + Riboflavin [cytoplasm]. riboflavin transport in via proton symport reversible, no gene assigned.
- Phosphoenolpyruvate [cytoplasm] + Salicin [extracellular] => Pyruvate [cytoplasm] + Salicin 6-phosphate [cytoplasm]. salicin transport via PEP:Pyr PTS, encoded by DR045_RS09120 and DR045_RS06855 and unknown gene and DR045_RS06855 and DR045_RS06855.
- Phosphoenolpyruvate [cytoplasm] + D-glucitol [extracellular] => Pyruvate [cytoplasm] + D-Sorbitol 6-phosphate [cytoplasm]. D sorbitol transport via PEPPyr PTS, encoded by unknown genes and DR045_RS09120 and unknown gene.
- H+ [extracellular] + L-serine [extracellular] <=> H+ [cytoplasm] + L-serine [cytoplasm]. L-serine reversible transport via proton symport, no gene assigned.
- ATP [cytoplasm] + H2O [cytoplasm] + Spermidine [extracellular] => ADP [cytoplasm] + H+ [cytoplasm] + phosphate [cytoplasm] + Spermidine [cytoplasm]. spermidine transport via ABC system (EC 3.6.3.31), no gene assigned.
- H+ [extracellular] + Succinate [extracellular] <=> H+ [cytoplasm] + Succinate [cytoplasm]. succinate transport via proton symport, no gene assigned.
- Phosphoenolpyruvate [cytoplasm] + Sucrose [extracellular] => Pyruvate [cytoplasm] + Sucrose 6-phosphate [cytoplasm]. sucrose transport via PEP:Pyr PTS (EC 2.7.1.69), encoded by DR045_RS02045 and unknown gene and DR045_RS02045 and DR045_RS09120.
- ATP [cytoplasm] + H2O [cytoplasm] + sulfate [extracellular] => ADP [cytoplasm] + H+ [cytoplasm] + phosphate [cytoplasm] + sulfate [cytoplasm]. sulfate transport via ABC system (EC 3.6.3.25), encoded by DR045_RS07815.
- ATP [cytoplasm] + H2O [cytoplasm] + Thiamin [extracellular] => ADP [cytoplasm] + H+ [cytoplasm] + phosphate [cytoplasm] + Thiamin [cytoplasm]. thiamine transport via ABC system, encoded by DR045_RS11420 and DR045_RS11415 and unknown gene.
- Phosphoenolpyruvate [cytoplasm] + Trehalose [extracellular] => Pyruvate [cytoplasm] + alpha,alpha-Trehalose 6-phosphate [cytoplasm]. trehalose transport via PEP:Pyr PTS (EC 2.7.1.69), encoded by DR045_RS09120 and DR045_RS01375 and DR045_RS01375 and unknown gene.
- H+ [extracellular] + L-tyrosine [extracellular] <=> H+ [cytoplasm] + L-tyrosine [cytoplasm]. L-tyrosine reversible transport via proton symport, no gene assigned.
- H+ [extracellular] + uracil [extracellular] <=> H+ [cytoplasm] + uracil [cytoplasm]. uracil transport in via proton symport reversible, encoded by DR045_RS09180.
- H+ [extracellular] + L-valine [extracellular] <=> H+ [cytoplasm] + L-valine [cytoplasm]. L-valine reversible transport via proton symport, encoded by DR045_RS05560.
- L-glutamate [extracellular] + Sodium [extracellular] => L-glutamate [cytoplasm] + Sodium [cytoplasm]. Major Facilitator (Mfs) Tcdb:2.A.18.6.3, encoded by DR045_RS03740.
- Chloride [extracellular] <=> Chloride [cytoplasm]. Major Facilitator(MFS) TCDB:2.A.1.14.6, no gene assigned.
- ATP [cytoplasm] + Cu2+ [extracellular] + H2O [cytoplasm] => ADP [cytoplasm] + Cu2+ [cytoplasm] + H+ [cytoplasm] + phosphate [cytoplasm]. Copper transport via ABC system (EC 3.6.3.4), encoded by DR045_RS04590 or DR045_RS12465 or DR045_RS04635 or DR045_RS02795.
- ATP [cytoplasm] + Cu2+ [cytoplasm] + H2O [cytoplasm] => ADP [cytoplasm] + Cu2+ [extracellular] + H+ [cytoplasm] + phosphate [cytoplasm]. Copper export via ATPase (EC 3.6.3, 3.6.3.4), encoded by DR045_RS12465 or DR045_RS04635 or DR045_RS02795 or DR045_RS04590.
- ATP [cytoplasm] + H2O [cytoplasm] + magnesium [extracellular] => ADP [cytoplasm] + H+ [cytoplasm] + magnesium [cytoplasm] + phosphate [cytoplasm]. magnesium transport via ABC system (EC 3.6.3.2), no gene assigned.
- magnesium [cytoplasm] <=> magnesium [extracellular]. magnesium transport in/out via permease (no H+), encoded by DR045_RS06580.
- ATP [cytoplasm] + H2O [cytoplasm] + D-ribose [cytoplasm] => ADP [cytoplasm] + H+ [cytoplasm] + phosphate [cytoplasm] + D-ribose [extracellular]. D-ribose transport out via ABC system, encoded by DR045_RS01335 and DR045_RS01320 and unknown gene and (DR045_RS01330 or DR045_RS01325).
- ATP [cytoplasm] + H2O [cytoplasm] + D-ribose [extracellular] => ADP [cytoplasm] + H+ [cytoplasm] + phosphate [cytoplasm] + D-ribose [cytoplasm]. D-ribose transport via ABC system (EC 3.6.3.17), encoded by DR045_RS01335 and DR045_RS01320 and (DR045_RS01325 or DR045_RS01330) and unknown gene.

Subsystem: Transport, extracellular